Transport, Inner Membrane in Hellea balneolensis DSM 19091
Subsystem of EMBL GEMs Hellea balneolensis DSM 19091, a genome-scale metabolic model of Hellea balneolensis DSM 19091. It holds 98 reactions and 27 genes.
The model file names no subsystems; reactions are grouped by the subsystem or pathway that their identifiers have in BiGG, VMH, KEGG or MetaCyc, so a group may be only a fragment of its pathway.

reaction | equation | compartment | EC | gene rule | PMID
2-Acyl-sn-glycero-3-phosphatidate (n-C12:0) transporter via facilitated diffusion (periplasm) | 2-dodecanoyl-sn-glycerol 3-phosphate [periplasm] → 2-dodecanoyl-sn-glycerol 3-phosphate [cytosol] | several | - | - | -
2-Acyl-sn-glycero-3-phosphatidate (n-C14:0) transporter via facilitated diffusion (periplasm) | 2-tetradecanoyl-sn-glycerol 3-phosphate [periplasm] → 2-tetradecanoyl-sn-glycerol 3-phosphate [cytosol] | several | - | - | -
2-Acyl-sn-glycero-3-phosphatidate (n-C14:1) transporter via facilitated diffusion (periplasm) | 2-tetradec-7-enoyl-sn-glycerol 3-phosphate [periplasm] → 2-tetradec-7-enoyl-sn-glycerol 3-phosphate [cytosol] | several | - | - | -
2-Acyl-sn-glycero-3-phosphatidate (n-C16:0) transporter via facilitated diffusion (periplasm) | 2-hexadecanoyl-sn-glycerol 3-phosphate [periplasm] → 2-hexadecanoyl-sn-glycerol 3-phosphate [cytosol] | several | - | - | -
2-Acyl-sn-glycero-3-phosphatidate (n-C16:1) transporter via facilitated diffusion (periplasm) | 2-hexadec-9-enoyl-sn-glycerol 3-phosphate [periplasm] → 2-hexadec-9-enoyl-sn-glycerol 3-phosphate [cytosol] | several | - | - | -
2-Acyl-sn-glycero-3-phosphatidate (n-C18:0) transporter via facilitated diffusion (periplasm) | 2-octadecanoyl-sn-glycerol 3-phosphate [periplasm] → 2-octadecanoyl-sn-glycerol 3-phosphate [cytosol] | several | - | - | -
2-Acyl-sn-glycero-3-phosphatidate (n-C18:1) transporter via facilitated diffusion (periplasm) | 2-octadec-11-enoyl-sn-glycerol 3-phosphate [periplasm] → 2-octadec-11-enoyl-sn-glycerol 3-phosphate [cytosol] | several | - | - | -
2-Acyl-sn-glycero-3-phosphoethanolamine (n-C12:0) transporter via facilitated diffusion (periplasm) | 2-Acyl-sn-glycero-3-phosphoethanolamine (n-C12:0) [periplasm] → 2-Acyl-sn-glycero-3-phosphoethanolamine (n-C12:0) [cytosol] | several | - | - | -
2-Acyl-sn-glycero-3-phosphoethanolamine (n-C14:0) transporter via facilitated diffusion (periplasm) | 2-Acyl-sn-glycero-3-phosphoethanolamine (n-C14:0) [periplasm] → 2-Acyl-sn-glycero-3-phosphoethanolamine (n-C14:0) [cytosol] | several | - | - | -
2-Acyl-sn-glycero-3-phosphoethanolamine (n-C14:1) transporter via facilitated diffusion (periplasm) | 2-Acyl-sn-glycero-3-phosphoethanolamine (n-C14:1) [periplasm] → 2-Acyl-sn-glycero-3-phosphoethanolamine (n-C14:1) [cytosol] | several | - | - | -
2-Acyl-sn-glycero-3-phosphoethanolamine (n-C16:0) transporter via facilitated diffusion (periplasm) | 2-Acyl-sn-glycero-3-phosphoethanolamine (n-C16:0) [periplasm] → 2-Acyl-sn-glycero-3-phosphoethanolamine (n-C16:0) [cytosol] | several | - | - | -
2-Acyl-sn-glycero-3-phosphoethanolamine (n-C16:1) transporter via facilitated diffusion (periplasm) | 2-Acyl-sn-glycero-3-phosphoethanolamine (n-C16:1) [periplasm] → 2-Acyl-sn-glycero-3-phosphoethanolamine (n-C16:1) [cytosol] | several | - | - | -
2-Acyl-sn-glycero-3-phosphoethanolamine (n-C18:0) transporter via facilitated diffusion (periplasm) | 2-Acyl-sn-glycero-3-phosphoethanolamine (n-C18:0) [periplasm] → 2-Acyl-sn-glycero-3-phosphoethanolamine (n-C18:0) [cytosol] | several | - | - | -
2-Acyl-sn-glycero-3-phosphoethanolamine (n-C18:1) transporter via facilitated diffusion (periplasm) | 2-Acyl-sn-glycero-3-phosphoethanolamine (n-C18:1) [periplasm] → 2-Acyl-sn-glycero-3-phosphoethanolamine (n-C18:1) [cytosol] | several | - | - | -
2-Acyl-sn-glycero-3-phosphoglycerol (n-C12:0) transporter via facilitated diffusion (periplasm) | 2-Acyl-sn-glycero-3-phosphoglycerol (n-C12:0) [periplasm] → 2-Acyl-sn-glycero-3-phosphoglycerol (n-C12:0) [cytosol] | several | - | - | -
2-Acyl-sn-glycero-3-phosphoglycerol (n-C14:0) transporter via facilitated diffusion (periplasm) | 2-Acyl-sn-glycero-3-phosphoglycerol (n-C14:0) [periplasm] → 2-Acyl-sn-glycero-3-phosphoglycerol (n-C14:0) [cytosol] | several | - | - | -
2-Acyl-sn-glycero-3-phosphoglycerol (n-C14:1) transporter via facilitated diffusion (periplasm) | 2-Acyl-sn-glycero-3-phosphoglycerol (n-C14:1) [periplasm] → 2-Acyl-sn-glycero-3-phosphoglycerol (n-C14:1) [cytosol] | several | - | - | -
2-Acyl-sn-glycero-3-phosphoglycerol (n-C16:0) transporter via facilitated diffusion (periplasm) | 2-Acyl-sn-glycero-3-phosphoglycerol (n-C16:0) [periplasm] → 2-Acyl-sn-glycero-3-phosphoglycerol (n-C16:0) [cytosol] | several | - | - | -
2-Acyl-sn-glycero-3-phosphoglycerol (n-C16:1) transporter via facilitated diffusion (periplasm) | 2-Acyl-sn-glycero-3-phosphoglycerol (n-C16:1) [periplasm] → 2-Acyl-sn-glycero-3-phosphoglycerol (n-C16:1) [cytosol] | several | - | - | -
2-Acyl-sn-glycero-3-phosphoglycerol (n-C18:0) transporter via facilitated diffusion (periplasm) | 2-Acyl-sn-glycero-3-phosphoglycerol (n-C18:0) [periplasm] → 2-Acyl-sn-glycero-3-phosphoglycerol (n-C18:0) [cytosol] | several | - | - | -
2-Acyl-sn-glycero-3-phosphoglycerol (n-C18:1) transporter via facilitated diffusion (periplasm) | 2-Acyl-sn-glycero-3-phosphoglycerol (n-C18:1) [periplasm] → 2-Acyl-sn-glycero-3-phosphoglycerol (n-C18:1) [cytosol] | several | - | - | -
4 hydroxyphenylacetate transport in via proton symport periplasm | H+ [periplasm] + 4-Hydroxyphenylacetate [periplasm] → H+ [cytosol] + 4-Hydroxyphenylacetate [cytosol] | several | - | WP_026940510.1 or WP_026940853.1 | -
Acetate reversible transport via proton symport (periplasm) | Acetate [periplasm] + H+ [periplasm] ⇌ Acetate [cytosol] + H+ [cytosol] | several | - | WP_026941815.1 | -
Na+/Acetate symport (periplasm) | Acetate [periplasm] + Sodium [periplasm] ⇌ Acetate [cytosol] + Sodium [cytosol] | several | - | WP_026941815.1 | -
Arginine/agmatine antiport (periplasm) | Agmatine [cytosol] + L-Arginine [periplasm] ⇌ L-Arginine [cytosol] + Agmatine [periplasm] | several | - | WP_026941900.1 | -
Butanesulfonate transport via ABC system (periplasm) | ATP [cytosol] + H2O [cytosol] + Butanesulfonate [periplasm] → ADP [cytosol] + Butanesulfonate [cytosol] + H+ [cytosol] + Phosphate [cytosol] | several | - | WP_051279473.1 and WP_051279475.1 and WP_084168869.1 | -
Butyrate transport via proton symport, reversible (periplasm) | Butyrate (n-C4:0) [periplasm] + H+ [periplasm] ⇌ Butyrate (n-C4:0) [cytosol] + H+ [cytosol] | several | - | WP_026941815.1 | -
Butyrate transport via sodium symport (periplasm) | Butyrate (n-C4:0) [periplasm] + Sodium [periplasm] → Butyrate (n-C4:0) [cytosol] + Sodium [cytosol] | several | - | WP_026941815.1 | -
L-Cysteinylglycine (Cys-Gly) transport via ABC system (periplasm) | ATP [cytosol] + H2O [cytosol] + Cys-Gly [periplasm] → ADP [cytosol] + Cys-Gly [cytosol] + H+ [cytosol] + Phosphate [cytosol] | several | - | - | -
Choline transport via proton symport (periplasm) | Choline [periplasm] + H+ [periplasm] → Choline [cytosol] + H+ [cytosol] | several | - | WP_084168905.1 | -
CO2 transporter via diffusion (periplasm) | CO2 [periplasm] ⇌ CO2 [cytosol] | several | - | none (spontaneous) | -
L-cysteine export via facilitated transport | L-Cysteine [cytosol] → L-Cysteine [periplasm] | several | - | WP_026941996.1 or WP_026942365.1 | -
D-alanine transport in via proton symport (periplasm) | D-Alanine [periplasm] + H+ [periplasm] → D-Alanine [cytosol] + H+ [cytosol] | several | - | - | -
1-deoxy-d-xyluose transport | H+ [periplasm] + 1-deoxy-D-xylulose [periplasm] → 1-deoxy-D-xylulose [cytosol] + H+ [cytosol] | several | - | - | -
Ethanol reversible transport via diffusion (periplasm) | Ethanol [periplasm] ⇌ Ethanol [cytosol] | several | - | none (spontaneous) | -
Enterochelin transport2 via ABC system periplasm | ATP [cytosol] + Enterochelin [cytosol] + H2O [cytosol] → ADP [cytosol] + H+ [cytosol] + Phosphate [cytosol] + Enterochelin [periplasm] | several | - | WP_084168713.1 | -
D-galacturonate transport via proton symport, reversible (periplasm) | D-Galacturonate [periplasm] + H+ [periplasm] ⇌ D-Galacturonate [cytosol] + H+ [cytosol] | several | - | WP_026940512.1 or WP_026941999.1 | -
D-gluconate transport via proton symport, reversible (periplasm) | D-Gluconate [periplasm] + H+ [periplasm] ⇌ D-Gluconate [cytosol] + H+ [cytosol] | several | - | WP_026941439.1 | -
D-glucose transport in via proton symport (periplasm) | D-Glucose [periplasm] + H+ [periplasm] → D-Glucose [cytosol] + H+ [cytosol] | several | - | WP_026940967.1 | -
D-glucuronate transport via proton symport, reversible (periplasm) | D-Glucuronate [periplasm] + H+ [periplasm] ⇌ D-Glucuronate [cytosol] + H+ [cytosol] | several | - | WP_026940512.1 or WP_026941999.1 | -
L-glutamate transport via ABC system (periplasm) | ATP [cytosol] + H2O [cytosol] + L-Glutamate [periplasm] → ADP [cytosol] + L-Glutamate [cytosol] + H+ [cytosol] + Phosphate [cytosol] | several | 3.6.3.21 | - | -
Glycerol transport via channel (periplasm) | Glycerol [cytosol] ⇌ Glycerol [periplasm] | several | - | none (spontaneous) | -
H2O transport via diffusion (periplasm) | H2O [periplasm] ⇌ H2O [cytosol] | several | - | WP_026942757.1 (can also be spontaneous) | -
H2s transport (periplasm) | Hydrogen sulfide [cytosol] → Hydrogen sulfide [periplasm] | several | - | none (spontaneous) | -
Hydrogen transport diffusion (periplasm) | H2 [periplasm] ⇌ H2 [cytosol] | several | - | none (spontaneous) | -
Na+/myo-inositol symporter (periplasm) | Myo-Inositol [periplasm] + Sodium [periplasm] → Myo-Inositol [cytosol] + Sodium [cytosol] | several | - | WP_026942151.1 | -
KDO(2)-lipid IV A transport via ABC system (periplasm) | ATP [cytosol] + H2O [cytosol] + KDO(2)-lipid IV(A) [cytosol] → ADP [cytosol] + H+ [cytosol] + Phosphate [cytosol] + KDO(2)-lipid IV(A) [periplasm] | several | - | WP_051279167.1 or WP_051279407.1 | -
Lactose transport via proton symport (periplasm) | H+ [periplasm] + Lactose [periplasm] ⇌ H+ [cytosol] + Lactose [cytosol] | several | - | - | -
Melibiose transport in via symport (periplasm) | H+ [periplasm] + Melibiose [periplasm] → H+ [cytosol] + Melibiose [cytosol] | several | - | WP_084168800.1 or WP_084169059.1 | -
Methanol reversible transport via diffusion (periplasm) | Methanol [periplasm] ⇌ Methanol [cytosol] | several | - | none (spontaneous) | -
Methanesulfonate transport via ABC system (periplasm) | ATP [cytosol] + H2O [cytosol] + Methanesulfonate [periplasm] → ADP [cytosol] + H+ [cytosol] + Methanesulfonate [cytosol] + Phosphate [cytosol] | several | - | WP_051279473.1 and WP_051279475.1 and WP_084168869.1 | -
Oxalate:Formate antiporter (periplasm) | Formate [cytosol] + Oxalate [periplasm] ⇌ Oxalate [cytosol] + Formate [periplasm] | several | - | - | -
Phosphatidate transport via ABC system (n-C12:0, periplasm) | ATP [cytosol] + H2O [cytosol] + 1,2-didodecanoyl-sn-glycerol 3-phosphate [cytosol] → ADP [cytosol] + H+ [cytosol] + Phosphate [cytosol] + 1,2-didodecanoyl-sn-glycerol 3-phosphate [periplasm] | several | - | WP_026942602.1 or WP_051279167.1 or WP_051279407.1 | -
Phosphatidate transport via ABC system (n-C14:0, periplasm) | ATP [cytosol] + H2O [cytosol] + 1,2-ditetradecanoyl-sn-glycerol 3-phosphate [cytosol] → ADP [cytosol] + H+ [cytosol] + Phosphate [cytosol] + 1,2-ditetradecanoyl-sn-glycerol 3-phosphate [periplasm] | several | - | WP_026942602.1 or WP_051279167.1 or WP_051279407.1 | -
Phosphatidate transport via ABC system (n-C14:1, periplasm) | ATP [cytosol] + H2O [cytosol] + 1,2-ditetradec-7-enoyl-sn-glycerol 3-phosphate [cytosol] → ADP [cytosol] + H+ [cytosol] + Phosphate [cytosol] + 1,2-ditetradec-7-enoyl-sn-glycerol 3-phosphate [periplasm] | several | - | WP_026942602.1 or WP_051279167.1 or WP_051279407.1 | -
Phosphatidate transport via ABC system (n-C16:0, periplasm) | ATP [cytosol] + H2O [cytosol] + 1,2-dihexadecanoyl-sn-glycerol 3-phosphate [cytosol] → ADP [cytosol] + H+ [cytosol] + Phosphate [cytosol] + 1,2-dihexadecanoyl-sn-glycerol 3-phosphate [periplasm] | several | - | WP_026942602.1 or WP_051279167.1 or WP_051279407.1 | -
Phosphatidate transport via ABC system (n-C16:1, periplasm) | ATP [cytosol] + H2O [cytosol] + 1,2-dihexadec-9-enoyl-sn-glycerol 3-phosphate [cytosol] → ADP [cytosol] + H+ [cytosol] + Phosphate [cytosol] + 1,2-dihexadec-9-enoyl-sn-glycerol 3-phosphate [periplasm] | several | - | WP_026942602.1 or WP_051279167.1 or WP_051279407.1 | -
Phosphatidate transport via ABC system (n-C18:0, periplasm) | ATP [cytosol] + H2O [cytosol] + 1,2-dioctadecanoyl-sn-glycerol 3-phosphate [cytosol] → ADP [cytosol] + H+ [cytosol] + Phosphate [cytosol] + 1,2-dioctadecanoyl-sn-glycerol 3-phosphate [periplasm] | several | - | WP_026942602.1 or WP_051279167.1 or WP_051279407.1 | -
Phosphatidate transport via ABC system (n-C18:1, periplasm) | ATP [cytosol] + H2O [cytosol] + 1,2-dioctadec-11-enoyl-sn-glycerol 3-phosphate [cytosol] → ADP [cytosol] + H+ [cytosol] + Phosphate [cytosol] + 1,2-dioctadec-11-enoyl-sn-glycerol 3-phosphate [periplasm] | several | - | WP_026942602.1 or WP_051279167.1 or WP_051279407.1 | -
Phosphatidylethanolamine transport via ABC system (n-C12:0, periplasm) | ATP [cytosol] + H2O [cytosol] + Phosphatidylethanolamine (didodecanoyl, n-C12:0) [cytosol] → ADP [cytosol] + H+ [cytosol] + Phosphate [cytosol] + Phosphatidylethanolamine (didodecanoyl, n-C12:0) [periplasm] | several | - | WP_026942602.1 or WP_034389177.1 or WP_051279167.1 or WP_051279407.1 | -
Phosphatidylethanolamine transport via ABC system (n-C14:0, periplasm) | ATP [cytosol] + H2O [cytosol] + Phosphatidylethanolamine (ditetradecanoyl, n-C14:0) [cytosol] → ADP [cytosol] + H+ [cytosol] + Phosphate [cytosol] + Phosphatidylethanolamine (ditetradecanoyl, n-C14:0) [periplasm] | several | - | WP_026942602.1 or WP_051279167.1 or WP_051279407.1 | -
Phosphatidylethanolamine transport via ABC system (n-C14:1, periplasm) | ATP [cytosol] + H2O [cytosol] + Phosphatidylethanolamine (ditetradec-7-enoyl, n-C14:1) [cytosol] → ADP [cytosol] + H+ [cytosol] + Phosphate [cytosol] + Phosphatidylethanolamine (ditetradec-7-enoyl, n-C14:1) [periplasm] | several | - | WP_026942602.1 or WP_051279167.1 or WP_051279407.1 | -
Phosphatidylethanolamine transport via ABC system (n-C16:0, periplasm) | ATP [cytosol] + H2O [cytosol] + Phosphatidylethanolamine (dihexadecanoyl, n-C16:0) [cytosol] → ADP [cytosol] + H+ [cytosol] + Phosphate [cytosol] + Phosphatidylethanolamine (dihexadecanoyl, n-C16:0) [periplasm] | several | - | WP_026942602.1 or WP_034389177.1 or WP_051279167.1 or WP_051279407.1 | -
Phosphatidylethanolamine transport via ABC system (n-C16:1, periplasm) | ATP [cytosol] + H2O [cytosol] + Phosphatidylethanolamine (dihexadec-9enoyl, n-C16:1) [cytosol] → ADP [cytosol] + H+ [cytosol] + Phosphate [cytosol] + Phosphatidylethanolamine (dihexadec-9enoyl, n-C16:1) [periplasm] | several | - | WP_026942602.1 or WP_034389177.1 or WP_051279167.1 or WP_051279407.1 | -
Phosphatidylethanolamine transport via ABC system (n-C18:0, periplasm) | ATP [cytosol] + H2O [cytosol] + Phosphatidylethanolamine (dioctadecanoyl, n-C18:0) [cytosol] → ADP [cytosol] + H+ [cytosol] + Phosphate [cytosol] + Phosphatidylethanolamine (dioctadecanoyl, n-C18:0) [periplasm] | several | - | WP_026942602.1 or WP_034389177.1 or WP_051279167.1 or WP_051279407.1 | -
Phosphatidylethanolamine transport via ABC system (n-C18:1, periplasm) | ATP [cytosol] + H2O [cytosol] + Phosphatidylethanolamine (dioctadec-11-enoyl, n-C18:1) [cytosol] → ADP [cytosol] + H+ [cytosol] + Phosphate [cytosol] + Phosphatidylethanolamine (dioctadec-11-enoyl, n-C18:1) [periplasm] | several | - | WP_026942602.1 or WP_034389177.1 or WP_051279167.1 or WP_051279407.1 | -
Phosphatidylglycerol transport via ABC system (n-C12:0, periplasm) | ATP [cytosol] + H2O [cytosol] + Phosphatidylglycerol (didodecanoyl, n-C12:0) [cytosol] → ADP [cytosol] + H+ [cytosol] + Phosphate [cytosol] + Phosphatidylglycerol (didodecanoyl, n-C12:0) [periplasm] | several | - | WP_026942602.1 or WP_051279167.1 or WP_051279407.1 | -
Phosphatidylglycerol transport via ABC system (n-C14:0, periplasm) | ATP [cytosol] + H2O [cytosol] + Phosphatidylglycerol (ditetradecanoyl, n-C14:0) [cytosol] → ADP [cytosol] + H+ [cytosol] + Phosphate [cytosol] + Phosphatidylglycerol (ditetradecanoyl, n-C14:0) [periplasm] | several | - | WP_026942602.1 or WP_051279167.1 or WP_051279407.1 | -
Phosphatidylglycerol transport via ABC system (n-C14:1, periplasm) | ATP [cytosol] + H2O [cytosol] + Phosphatidylglycerol (ditetradec-7-enoyl, n-C14:1) [cytosol] → ADP [cytosol] + H+ [cytosol] + Phosphate [cytosol] + Phosphatidylglycerol (ditetradec-7-enoyl, n-C14:1) [periplasm] | several | - | WP_026942602.1 or WP_051279167.1 or WP_051279407.1 | -
Phosphatidylglycerol transport via ABC system (n-C16:0, periplasm) | ATP [cytosol] + H2O [cytosol] + Phosphatidylglycerol (dihexadecanoyl, n-C16:0) [cytosol] → ADP [cytosol] + H+ [cytosol] + Phosphate [cytosol] + Phosphatidylglycerol (dihexadecanoyl, n-C16:0) [periplasm] | several | - | WP_026942602.1 or WP_051279167.1 or WP_051279407.1 | -
Phosphatidylglycerol transport via ABC system (n-C16:1, periplasm) | ATP [cytosol] + H2O [cytosol] + Phosphatidylglycerol (dihexadec-9-enoyl, n-C16:1) [cytosol] → ADP [cytosol] + H+ [cytosol] + Phosphate [cytosol] + Phosphatidylglycerol (dihexadec-9-enoyl, n-C16:1) [periplasm] | several | - | WP_026942602.1 or WP_051279167.1 or WP_051279407.1 | -
Phosphatidylglycerol transport via ABC system (n-C18:0, periplasm) | ATP [cytosol] + H2O [cytosol] + Phosphatidylglycerol (dioctadecanoyl, n-C18:0) [cytosol] → ADP [cytosol] + H+ [cytosol] + Phosphate [cytosol] + Phosphatidylglycerol (dioctadecanoyl, n-C18:0) [periplasm] | several | - | WP_026942602.1 or WP_051279167.1 or WP_051279407.1 | -
Phosphatidylglycerol transport via ABC system (n-C18:1, periplasm) | ATP [cytosol] + H2O [cytosol] + Phosphatidylglycerol (dioctadec-11-enoyl, n-C18:1) [cytosol] → ADP [cytosol] + H+ [cytosol] + Phosphate [cytosol] + Phosphatidylglycerol (dioctadec-11-enoyl, n-C18:1) [periplasm] | several | - | WP_026942602.1 or WP_051279167.1 or WP_051279407.1 | -
Phosphatidylglycerophosphate transport via ABC system (n-C12:0, periplasm) | ATP [cytosol] + H2O [cytosol] + Phosphatidylglycerophosphate (didodecanoyl, n-C12:0) [cytosol] → ADP [cytosol] + H+ [cytosol] + Phosphate [cytosol] + Phosphatidylglycerophosphate (didodecanoyl, n-C12:0) [periplasm] | several | - | WP_026942602.1 or WP_034389177.1 or WP_051279167.1 or WP_051279407.1 | -
Phosphatidylglycerophosphate transport via ABC system (n-C14:0, periplasm) | ATP [cytosol] + H2O [cytosol] + Phosphatidylglycerophosphate (ditetradecanoyl, n-C14:0) [cytosol] → ADP [cytosol] + H+ [cytosol] + Phosphate [cytosol] + Phosphatidylglycerophosphate (ditetradecanoyl, n-C14:0) [periplasm] | several | - | WP_026942602.1 or WP_051279167.1 or WP_051279407.1 | -
Phosphatidylglycerophosphate transport via ABC system (n-C14:1, periplasm) | ATP [cytosol] + H2O [cytosol] + Phosphatidylglycerophosphate (ditetradec-7-enoyl, n-C14:1) [cytosol] → ADP [cytosol] + H+ [cytosol] + Phosphate [cytosol] + Phosphatidylglycerophosphate (ditetradec-7-enoyl, n-C14:1) [periplasm] | several | - | WP_026942602.1 or WP_051279167.1 or WP_051279407.1 | -
Phosphatidylglycerophosphate transport via ABC system (n-C16:0, periplasm) | ATP [cytosol] + H2O [cytosol] + Phosphatidylglycerophosphate (dihexadecanoyl, n-C16:0) [cytosol] → ADP [cytosol] + H+ [cytosol] + Phosphate [cytosol] + Phosphatidylglycerophosphate (dihexadecanoyl, n-C16:0) [periplasm] | several | - | WP_026942602.1 or WP_034389177.1 or WP_051279167.1 or WP_051279407.1 | -
Phosphatidylglycerophosphate transport via ABC system (n-C16:1, periplasm) | ATP [cytosol] + H2O [cytosol] + Phosphatidylglycerophosphate (dihexadec-9-enoyl, n-C16:1) [cytosol] → ADP [cytosol] + H+ [cytosol] + Phosphate [cytosol] + Phosphatidylglycerophosphate (dihexadec-9-enoyl, n-C16:1) [periplasm] | several | - | WP_026942602.1 or WP_034389177.1 or WP_051279167.1 or WP_051279407.1 | -
Phosphatidylglycerophosphate transport via ABC system (n-C18:0, periplasm) | ATP [cytosol] + H2O [cytosol] + Phosphatidylglycerophosphate (dioctadecanoyl, n-C18:0) [cytosol] → ADP [cytosol] + H+ [cytosol] + Phosphate [cytosol] + Phosphatidylglycerophosphate (dioctadecanoyl, n-C18:0) [periplasm] | several | - | WP_026942602.1 or WP_034389177.1 or WP_051279167.1 or WP_051279407.1 | -
Phosphatidylglycerophosphate transport via ABC system (n-C18:1, periplasm) | ATP [cytosol] + H2O [cytosol] + Phosphatidylglycerophosphate (dioctadec-11-enoyl, n-C18:1) [cytosol] → ADP [cytosol] + H+ [cytosol] + Phosphate [cytosol] + Phosphatidylglycerophosphate (dioctadec-11-enoyl, n-C18:1) [periplasm] | several | - | WP_026942602.1 or WP_034389177.1 or WP_051279167.1 or WP_051279407.1 | -
Inorganic diphosphatase (one proton translocation) (periplasm) | H2O [cytosol] + Diphosphate [cytosol] → 2 Phosphate [cytosol] + H+ [periplasm] | several | 3.6.1.1 | WP_026941119.1 | -
H+/Propionate symporter (periplasm) | H+ [periplasm] + Propionate (n-C3:0) [periplasm] → H+ [cytosol] + Propionate (n-C3:0) [cytosol] | several | - | WP_026941815.1 | -
Na+/Propionate symporter (periplasm) | Sodium [periplasm] + Propionate (n-C3:0) [periplasm] → Sodium [cytosol] + Propionate (n-C3:0) [cytosol] | several | - | WP_026941815.1 or WP_034389116.1 | -
L-Prolinylglycine (Pro-Gly) transport via ABC system (periplasm) | ATP [cytosol] + H2O [cytosol] + L-Prolinylglycine [periplasm] → ADP [cytosol] + H+ [cytosol] + Phosphate [cytosol] + L-Prolinylglycine [cytosol] | several | - | - | -
L-proline reversible transport via proton symport (periplasm) | H+ [periplasm] + L-Proline [periplasm] ⇌ H+ [cytosol] + L-Proline [cytosol] | several | - | - | -
Na+/Proline-L symporter (periplasm) | Sodium [periplasm] + L-Proline [periplasm] → Sodium [cytosol] + L-Proline [cytosol] | several | - | WP_034389116.1 | -
Pyruvate reversible transport via proton symport (periplasm) | H+ [periplasm] + Pyruvate [periplasm] ⇌ H+ [cytosol] + Pyruvate [cytosol] | several | - | WP_026941815.1 | -
Pyruvate transport via sodium symport | Sodium [periplasm] + Pyruvate [periplasm] → Sodium [cytosol] + Pyruvate [cytosol] | several | - | WP_026941815.1 | -
Salmochelin S4 transport via ABC system periplasm | ATP [cytosol] + H2O [cytosol] + Salmochelin-S4 [cytosol] → ADP [cytosol] + H+ [cytosol] + Phosphate [cytosol] + Salmochelin-S4 [periplasm] | several | - | WP_084168713.1 | -
L-serine reversible transport via proton symport (periplasm) | H+ [periplasm] + L-Serine [periplasm] ⇌ H+ [cytosol] + L-Serine [cytosol] | several | - | - | -
L-serine via sodium symport (periplasm) | Sodium [periplasm] + L-Serine [periplasm] → Sodium [cytosol] + L-Serine [cytosol] | several | - | WP_026942541.1 | -
D Tartrate facilitated transport periplasm | D-tartrate [periplasm] ⇌ D-tartrate [cytosol] | several | - | - | -
L-threonine reversible transport via proton symport (periplasm) | H+ [periplasm] + L-Threonine [periplasm] ⇌ H+ [cytosol] + L-Threonine [cytosol] | several | - | - | -
L-threonine  via sodium symport (periplasm) | Sodium [periplasm] + L-Threonine [periplasm] → Sodium [cytosol] + L-Threonine [cytosol] | several | - | WP_026942541.1 | -
Toluene transport via diffusion | Toluene [periplasm] ⇌ Toluene [cytosol] | several | - | - | -
L-valine reversible transport via proton symport (periplasm) | H+ [periplasm] + L-Valine [periplasm] ⇌ H+ [cytosol] + L-Valine [cytosol] | several | - | - | -
D-arabinose transport via proton symport (periplasm) | H+ [periplasm] + D Arabinose [periplasm] → H+ [cytosol] + D Arabinose [cytosol] | several | - | - | -
D-arabinose transport via proton antiport (periplasm) | H+ [periplasm] + D Arabinose [cytosol] → H+ [cytosol] + D Arabinose [periplasm] | several | - | WP_026940961.1 | -